# Lysine biosynthesis - Bacillus paramycoides JYZ-SD5
KEGG pathway bpay00300
Organism: Bacillus paramycoides JYZ-SD5 (Prokaryotes > Bacteria > Bacilli > Caryophanales)
Genes are placed on KEGG's reference pathway by orthology. The organism may not use every step.
Only part of this genome's gene assignments is listed here.
Class: Metabolism > Amino acid metabolism

[Reactions]
  (2S,4S)-4-Hydroxy-2,3,4,5-tetrahydrodipicolinate => 2,3,4,5-Tetrahydrodipicolinate. 2,3,4,5-Tetrahydrodipicolinate + NAD+ + H2O <=> (2S,4S)-4-Hydroxy-2,3,4,5-tetrahydrodipicolinate + NADH + H+ (R04198, EC 1.17.1.8). Catalysed by 4-hydroxy-tetrahydrodipicolinate reductase: dapB (AAG068_07720).
  (2S,4S)-4-Hydroxy-2,3,4,5-tetrahydrodipicolinate => 2,3,4,5-Tetrahydrodipicolinate. 2,3,4,5-Tetrahydrodipicolinate + NADP+ + H2O <=> (2S,4S)-4-Hydroxy-2,3,4,5-tetrahydrodipicolinate + NADPH + H+ (R04199, EC 1.17.1.8). Catalysed by 4-hydroxy-tetrahydrodipicolinate reductase: dapB.
  LL-2,6-Diaminoheptanedioate <=> meso-2,6-Diaminoheptanedioate (R02735, EC 5.1.1.7). Catalysed by diaminopimelate epimerase: dapF (AAG068_24765).
  UDP-N-acetylmuramoyl-L-alanyl-gamma-D-glutamyl-meso-2,6-diaminopimelate => UDP-N-acetylmuramoyl-L-alanyl-D-glutamyl-6-carboxy-L-lysyl-D-alanyl-D-alanine. ATP + UDP-N-acetylmuramoyl-L-alanyl-gamma-D-glutamyl-meso-2,6-diaminopimelate + D-Alanyl-D-alanine <=> ADP + Orthophosphate + UDP-N-acetylmuramoyl-L-alanyl-D-glutamyl-6-carboxy-L-lysyl-D-alanyl-D-alanine (R04617, EC 6.3.2.10). Catalysed by UDP-N-acetylmuramoyl-tripeptide--D-alanyl-D-alanine ligase: murF (AAG068_01345).
